MapMan bin: Cell cycle organisation > mitosis and meiosis > meiotic recombination > meiotic crossover > class II interference-insensitive crossover pathway > MUS81-independent pathway
Species: Utricularia gibba
Database: MapMan bin assignment (PLAZA 5.0)
Identifier: 13.3.5.5.2.2
Parent bin: Cell cycle organisation > mitosis and meiosis > meiotic recombination > meiotic crossover > class II interference-insensitive crossover pathway
Child terms with annotated genes: Cell cycle organisation > mitosis and meiosis > meiotic recombination > meiotic crossover > class II interference-insensitive crossover pathway > MUS81-independent pathway > endonuclease (FAN1) (1)

Cell cycle organisation > mitosis and meiosis > meiotic recombination > meiotic crossover > class II interference-insensitive crossover pathway > MUS81-independent pathway > endonuclease (FAN1) (1):
unitig_8.g4743
